MapMan bin: Protein degradation > peptide tagging > Ubiquitin-related-modifier (URM)-anchor addition > URM ubiquitin-fold protein
Species: Galdieria sulphuraria
Database: MapMan bin assignment (Mercator4 X4, Ensembl Plants 39)
Identifier: 19.4.7.1
Parent bin: Protein degradation > peptide tagging > Ubiquitin-related-modifier (URM)-anchor addition

Genes assigned to this bin (1):
- Gasu_38170 (ubiquitin related modifier 1)
